Phosphatidylinositol phosphate biosynthesis in Saccharopolyspora karakumensis

Class: Phospholipid metabolism. Proteins placed by automatic annotation (unreviewed entries).

Member. Genes: E1202_24990 (A0A4R5BC28)
  1,2-di-(9Z-octadecenoyl)-sn-glycero-3-cytidine-5'-diphosphate + 1D-myo-inositol 3-phosphate = 1,2-di-(9Z-octadecenoyl)-sn-glycero-3-phospho-(1D-myo-inositol-3-phosphate) + CMP + H(+) [RHEA:61216]
  a CDP-1,2-diacyl-sn-glycerol + 1D-myo-inositol 3-phosphate = a 1,2-diacyl-sn-glycero-3-phospho-(1D-myo-inositol-3-phosphate) + CMP + H(+) [RHEA:60504]
